Urea degradation in Cucurbita maxima

Class: Nitrogen metabolism. Proteins placed by automatic annotation (unreviewed entries).

Sub-pathway: CO(2) and NH(3) from urea (urease route)
Step 1 of 1: urease (EC 3.5.1.5). Genes: LOC111492303 (A0A6J1KB72)
  urea + 2 H2O + H(+) = hydrogencarbonate + 2 NH4(+) [RHEA:20557]
